# Bacillus sp. CRB-7

Carbohydrate-active enzymes of this genome, by CAZy family (locus or protein name [GenBank protein]).
Taxonomy ID: 2874284
Lineage: cellular organisms; Bacteria; Bacillati; Bacillota; Bacilli; Caryophanales; Bacillaceae; Bacillus; unclassified Bacillus (in: firmicutes)
Glycoside Hydrolases (GH) in 26 proteins; GlycosylTransferases (GT) in 40 proteins; Carbohydrate Esterases (CE) in 12 proteins; Auxiliary Activitys (AA) in 2 proteins; Carbohydrate-Binding Modules (CBM) in 17 proteins

GH4 (1): K8M08_15055 (CelF) [UBM48318.1]
GH8 (1): K8M08_00730 [UBM50717.1]
GH13 (5): K8M08_07985 [UBM52082.1]; K8M08_20950 (MalL) [UBM49419.1]; K8M08_23875 (AmyS) [UBM49983.1]; K8M08_10545 (TreC) [UBM52549.1]; K8M08_11595 [UBM52735.1]
GH18 (1): K8M08_22440 [UBM49706.1]
GH18+CBM2 (1): K8M08_11520 [UBM52720.1]
GH18+CE4+GT2 (1): K8M08_24170 [UBM53175.1]
GH23 (1): K8M08_05490 [UBM51604.1]
GH25 (2): K8M08_24085 [UBM50022.1]; K8M08_00145 [UBM50609.1]
GH73 (1): K8M08_04965 [UBM51504.1]
GH78 (1): K8M08_03150 [UBM51159.1]
GH113 (1): K8M08_24985 [UBM50190.1]
GH126 (1): K8M08_14985 [UBM48304.1]
GH170 (3): K8M08_09710 [UBM52408.1]; K8M08_09680 [UBM52402.1]; K8M08_09530 [UBM52374.1]
GHnc (1): K8M08_04255 [UBM51368.1]
GT1 (3): K8M08_00195 [UBM50619.1]; K8M08_03745 [UBM51272.1]; K8M08_00895 [UBM50749.1]
GT2 (8): K8M08_14910 [UBM48289.1]; K8M08_24155 [UBM50034.1]; K8M08_07725 [UBM52030.1]; K8M08_05865 [UBM51676.1]; K8M08_07745 [UBM52034.1]; K8M08_13985 [UBM48110.1]; K8M08_02965 [UBM51127.1]; K8M08_13960 [UBM48105.1]
GT2+GT2 (3): K8M08_04385 [UBM51392.1]; K8M08_11230 [UBM53108.1]; K8M08_11215 [UBM52662.1]
GT4 (5): K8M08_14020 [UBM48117.1]; K8M08_06140 (BshA) [UBM51728.1]; K8M08_14740 [UBM48257.1]; K8M08_05860 [UBM51675.1]; K8M08_17215 [UBM48704.1]
GT5 (1): K8M08_16645 (GlgA) [UBM48594.1]
GT26 (2): K8M08_26935 [UBM50546.1]; K8M08_14025 [UBM48118.1]
GT28 (4): K8M08_19740 (MurG) [UBM49192.1]; K8M08_22320 [UBM49682.1]; K8M08_21475 (MurG) [UBM49518.1]; K8M08_11200 [UBM52659.1]
GT35 (1): K8M08_16650 (GlgP) [UBM48595.1]
GT51 (6): K8M08_02645 [UBM51067.1]; K8M08_06070 [UBM51714.1]; K8M08_14250 [UBM48162.1]; K8M08_06540 [UBM51804.1]; K8M08_08365 [UBM52157.1]; K8M08_10960 [UBM52629.1]
GT102 (1): K8M08_02960 [UBM51126.1]
GT119 (4): K8M08_21470 (SpovE) [UBM49517.1]; K8M08_21290 (FtsW) [UBM49486.1]; K8M08_20225 [UBM49280.1]; K8M08_07750 [UBM52035.1]
GT121 (1): K8M08_05870 [UBM51677.1]
CE4 (9): K8M08_22005 [UBM49622.1]; K8M08_04295 [UBM51375.1]; K8M08_04230 [UBM51363.1]; K8M08_04875 [UBM51486.1]; K8M08_15080 [UBM48323.1]; K8M08_26575 [UBM50480.1]; K8M08_12805 (PdaB) [UBM52936.1]; K8M08_11325 (PdaA) [UBM52682.1]; K8M08_23225 (PdaB) [UBM53168.1]
CE9 (1): K8M08_20740 (NagA) [UBM53153.1]
CE14 (1): K8M08_06145 (Bshb1) [UBM51729.1]
AA10 (1): K8M08_00030 [UBM50586.1]
AA10+CBM5 (1): K8M08_00200 [UBM50620.1]
CBM32 (1): K8M08_01845 [UBM50913.1]
CBM34+GH13 (1): K8M08_20955 [UBM49420.1]
CBM41+CBM48+GH13 (1): K8M08_00490 (PulA) [UBM50675.1]
CBM48+GH13 (1): K8M08_16630 (GlgB) [UBM48591.1]
CBM50 (4): K8M08_06385 [UBM51775.1]; K8M08_06420 [UBM51781.1]; K8M08_18730 (SpoviD) [UBM48996.1]; K8M08_18890 (ExsA) [UBM49028.1]
CBM50+CBM50 (2): K8M08_01835 [UBM50912.1]; K8M08_22245 [UBM49668.1]
CBM50+CBM50+GH18 (1): K8M08_23275 [UBM49866.1]
CBM68+CBM48+GH13 (1): K8M08_17505 (PulA) [UBM48762.1]
CBM92 (1): K8M08_01670 [UBM50887.1]